Organism: Arabidopsis halleri
Source: PlantRegMap
Method: promoter motif matches that lie in conserved elements or pass the FunTFBS conservation filter

Targets with a functional binding site (FunTFBS) (311):
Araha.0024s0006, Araha.0049s0003, Araha.0049s0004, Araha.0098s0002, Araha.0129s0005, Araha.0276s0003, Araha.0281s0005, Araha.0293s0004, Araha.0299s0003, Araha.0310s0007, Araha.0310s0008, Araha.0391s0001, Araha.0499s0002, Araha.0503s0007, Araha.0550s0004, Araha.0568s0003, Araha.0620s0001, Araha.0665s0004, Araha.0838s0008, Araha.0838s0009, Araha.0838s0010, Araha.0838s0011, Araha.0897s0006, Araha.10082s0004, Araha.10136s0003,
Araha.10139s0005, Araha.10159s0001, Araha.10219s0005, Araha.10230s0004, Araha.10230s0005, Araha.10294s0007, Araha.10369s0003, Araha.10736s0011, Araha.10766s0008, Araha.10781s0001, Araha.10914s0016, Araha.11010s0004, Araha.11024s0006, Araha.11097s0012, Araha.11100s0002, Araha.11201s0007, Araha.11242s0003, Araha.11285s0001, Araha.11325s0004, Araha.11355s0002, Araha.11357s0010, Araha.1138s0014, Araha.11451s0009, Araha.11615s0003, Araha.11615s0004,
Araha.11630s0007, Araha.1164s0010, Araha.11737s0019, Araha.11782s0003, Araha.11782s0004, Araha.11828s0012, Araha.12053s0002, Araha.12057s0003, Araha.12073s0001, Araha.12073s0006, Araha.12073s0007, Araha.12146s0002, Araha.12210s0013, Araha.12210s0014, Araha.12231s0001, Araha.12445s0009, Araha.1252s0012, Araha.12619s0008, Araha.12648s0001, Araha.12661s0003, Araha.12666s0016, Araha.12666s0017, Araha.12759s0004, Araha.12759s0005, Araha.12776s0001,
Araha.12798s0010, Araha.12857s0001, Araha.1304s0011, Araha.13116s0006, Araha.13360s0006, Araha.13672s0008, Araha.13672s0009, Araha.13672s0010, Araha.13692s0022, Araha.13696s0011, Araha.13924s0004, Araha.14073s0001, Araha.1407s0029, Araha.1407s0048, Araha.14084s0002, Araha.14143s0004, Araha.14182s0005, Araha.14319s0002, Araha.14319s0008, Araha.14397s0002, Araha.14540s0005, Araha.14723s0003, Araha.1482s0005, Araha.1486s0003, Araha.15123s0003,
Araha.15388s0005, Araha.15627s0010, Araha.15627s0012, Araha.1578s0023, Araha.1578s0024, Araha.1578s0035, Araha.1602s0009, Araha.1602s0010, Araha.16220s0003, Araha.16261s0011, Araha.1657s0007, Araha.1682s0002, Araha.1682s0003, Araha.17306s0001, Araha.17406s0007, Araha.17454s0007, Araha.17470s0003, Araha.17616s0002, Araha.17616s0008, Araha.17647s0001, Araha.17825s0001, Araha.17962s0002, Araha.18004s0003, Araha.18038s0001, Araha.1819s0004,
Araha.18278s0005, Araha.18293s0002, Araha.18448s0004, Araha.18456s0003, Araha.18637s0004, Araha.18703s0005, Araha.18703s0006, Araha.18723s0004, Araha.18756s0009, Araha.18811s0001, Araha.18811s0002, Araha.19350s0010, Araha.19350s0012, Araha.1946s0001, Araha.19476s0002, Araha.1956s0005, Araha.19583s0004, Araha.1964s0008, Araha.19845s0017, Araha.20468s0010, Araha.20468s0011, Araha.20560s0002, Araha.2099s0012, Araha.21010s0002, Araha.21010s0010,
Araha.21010s0011, Araha.21176s0004, Araha.2133s0010, Araha.21995s0002, Araha.22283s0002, Araha.22300s0007, Araha.2249s0008, Araha.22702s0002, Araha.2280s0009, Araha.22999s0005, Araha.22999s0006, Araha.2310s0001, Araha.23599s0007, Araha.2389s0026, Araha.24076s0002, Araha.24198s0001, Araha.24621s0002, Araha.2490s0011, Araha.2490s0023, Araha.2506s0016, Araha.2506s0017, Araha.25255s0002, Araha.25299s0013, Araha.25491s0006, Araha.2615s0002,
Araha.2615s0004, Araha.2674s0001, Araha.2676s0001, Araha.2687s0010, Araha.27544s0005, Araha.27592s0003, Araha.2769s0012, Araha.2773s0003, Araha.27914s0001, Araha.28036s0002, Araha.2816s0005, Araha.28287s0001, Araha.29531s0010, Araha.2965s0005, Araha.3015s0004, Araha.3015s0005, Araha.30680s0007, Araha.30828s0002, Araha.3093s0019, Araha.31158s0004, Araha.31279s0001, Araha.3134s0002, Araha.31673s0008, Araha.31673s0009, Araha.3199s0022,
Araha.3205s0025, Araha.3284s0004, Araha.3353s0006, Araha.3362s0049, Araha.3362s0050, Araha.3417s0001, Araha.34789s0007, Araha.3495s0003, Araha.35300s0005, Araha.35607s0006, Araha.35607s0007, Araha.35673s0004, Araha.36677s0001, Araha.36709s0003, Araha.3696s0016, Araha.37000s0001, Araha.3726s0003, Araha.37601s0001, Araha.3842s0008, Araha.3859s0001, Araha.38628s0002, Araha.3931s0005, Araha.39620s0005, Araha.40216s0002, Araha.4066s0005,
Araha.4066s0006, Araha.4092s0019, Araha.4197s0004, Araha.4235s0013, Araha.4235s0014, Araha.42531s0004, Araha.42531s0005, Araha.4260s0003, Araha.4262s0006, Araha.4309s0017, Araha.4353s0019, Araha.4425s0017, Araha.4425s0023, Araha.4486s0006, Araha.4538s0015, Araha.4583s0006, Araha.4629s0011, Araha.4629s0012, Araha.4747s0010, Araha.4820s0018, Araha.4857s0001, Araha.4860s0007, Araha.4880s0001, Araha.5052s0034, Araha.5099s0008,
Araha.5144s0002, Araha.5382s0003, Araha.54171s0003, Araha.5497s0005, Araha.5498s0026, Araha.5509s0001, Araha.5534s0011, Araha.5599s0008, Araha.5618s0016, Araha.57288s0003, Araha.57496s0002, Araha.5765s0002, Araha.5787s0003, Araha.5821s0011, Araha.5821s0012, Araha.5904s0001, Araha.5954s0002, Araha.5988s0001, Araha.5988s0007, Araha.60507s0001, Araha.6074s0003, Araha.6174s0017, Araha.6213s0007, Araha.6365s0013, Araha.6365s0014,
Araha.6418s0002, Araha.6467s0010, Araha.6499s0001, Araha.6499s0002, Araha.6538s0003, Araha.6699s0007, Araha.6729s0008, Araha.6761s0005, Araha.6774s0002, Araha.7365s0003, Araha.7395s0002, Araha.7399s0004, Araha.7402s0002, Araha.7406s0003, Araha.7406s0010, Araha.7406s0026, Araha.7513s0016, Araha.7528s0001, Araha.7805s0003, Araha.7805s0004, Araha.7904s0006, Araha.7904s0009, Araha.8269s0006, Araha.8312s0002, Araha.8372s0002,
Araha.8490s0014, Araha.8526s0001, Araha.8636s0002, Araha.8674s0022, Araha.8772s0005, Araha.8926s0002, Araha.8926s0005, Araha.9361s0003, Araha.9375s0008, Araha.9436s0002, Araha.9570s0014

Targets with a motif in a conserved element (769):
Araha.0846s0001, Araha.9836s0002, Araha.3539s0023, Araha.15288s0003, Araha.3134s0005, Araha.6095s0002, Araha.7904s0017, Araha.3696s0009, Araha.9637s0001, Araha.3685s0008, Araha.4847s0002, Araha.2722s0016, Araha.3702s0009, Araha.9394s0005, Araha.7369s0012, Araha.0550s0001, Araha.20713s0001, Araha.0550s0054, Araha.1298s0018, Araha.14819s0004, Araha.1295s0008, Araha.34789s0002, Araha.21360s0002, Araha.13696s0009, Araha.6808s0003,
Araha.2561s0017, Araha.3515s0002, Araha.21828s0008, Araha.3284s0017, Araha.18064s0001, Araha.4262s0010, Araha.8400s0005, Araha.12857s0004, Araha.9544s0002, Araha.6837s0001, Araha.8755s0009, Araha.2287s0006, Araha.9776s0004, Araha.17613s0006, Araha.5499s0005, Araha.12666s0008, Araha.19845s0004, Araha.7562s0001, Araha.12450s0004, Araha.7513s0009, Araha.0642s0003, Araha.7683s0007, Araha.12643s0002, Araha.0358s0007, Araha.35929s0002,
Araha.0303s0016, Araha.11754s0003, Araha.7551s0008, Araha.27544s0002, Araha.1084s0043, Araha.11735s0005, Araha.5092s0006, Araha.3248s0002, Araha.3212s0009, Araha.3702s0011, Araha.13521s0005, Araha.2152s0033, Araha.10283s0002, Araha.7037s0002, Araha.7904s0014, Araha.2310s0008, Araha.6751s0001, Araha.7624s0002, Araha.15314s0002, Araha.0138s0003, Araha.27301s0001, Araha.2152s0027, Araha.4249s0015, Araha.14754s0004, Araha.20807s0004,
Araha.10766s0007, Araha.15627s0025, Araha.15933s0001, Araha.19997s0004, Araha.24635s0005, Araha.11355s0009, Araha.42598s0001, Araha.2556s0002, Araha.8162s0003, Araha.9062s0005, Araha.14574s0002, Araha.9852s0006, Araha.0889s0002, Araha.20713s0002, Araha.18890s0008, Araha.7846s0001, Araha.4249s0012, Araha.14704s0001, Araha.52989s0002, Araha.6834s0003, Araha.6003s0001, Araha.12632s0018, Araha.2119s0020, Araha.2561s0008, Araha.26132s0001,
Araha.8237s0002, Araha.21235s0003, Araha.1832s0004, Araha.0482s0002, Araha.10976s0015, Araha.14524s0010, Araha.38521s0005, Araha.3868s0005, Araha.16503s0003, Araha.12684s0002, Araha.43826s0004, Araha.28272s0003, Araha.6040s0004, Araha.16488s0003, Araha.12821s0004, Araha.9852s0009, Araha.9736s0001, Araha.2605s0003, Araha.6022s0014, Araha.12795s0005, Araha.25503s0001, Araha.5366s0014, Araha.12666s0011, Araha.14231s0004, Araha.2152s0008,
Araha.0297s0005, Araha.14758s0012, Araha.3864s0003, Araha.7369s0011, Araha.10286s0002, Araha.9474s0002, Araha.8092s0006, Araha.7904s0018, Araha.10683s0001, Araha.4353s0002, Araha.20565s0002, Araha.30680s0009, Araha.11756s0417, Araha.2310s0009, Araha.6556s0001, Araha.30213s0005, Araha.2687s0008, Araha.16400s0010, Araha.2504s0002, Araha.6740s0008, Araha.21176s0006, Araha.5787s0002, Araha.15429s0007, Araha.1138s0012, Araha.1084s0045,
Araha.25874s0012, Araha.2597s0015, Araha.3390s0006, Araha.7254s0009, Araha.6678s0007, Araha.10781s0002, Araha.3287s0019, Araha.10539s0003, Araha.8674s0013, Araha.11129s0005, Araha.28487s0006, Araha.22229s0004, Araha.5636s0006, Araha.9614s0013, Araha.12795s0010, Araha.17969s0003, Araha.0796s0001, Araha.38602s0002, Araha.4736s0007, Araha.13526s0005, Araha.0632s0024, Araha.1448s0017, Araha.18501s0003, Araha.2192s0004, Araha.2287s0005,
Araha.2549s0003, Araha.1615s0017, Araha.17303s0001, Araha.4280s0002, Araha.4931s0006, Araha.0321s0007, Araha.7500s0001, Araha.4532s0004, Araha.15719s0013, Araha.12605s0007, Araha.8824s0001, Araha.13692s0020, Araha.2120s0004, Araha.2368s0001, Araha.0138s0006, Araha.12648s0003, Araha.27115s0002, Araha.2773s0012, Araha.11492s0016, Araha.5509s0003, Araha.4056s0012, Araha.7837s0023, Araha.25182s0003, Araha.27649s0002, Araha.1084s0055,
Araha.2474s0013, Araha.27235s0005, Araha.3556s0007, Araha.1138s0009, Araha.48675s0009, Araha.8579s0001, Araha.4194s0006, Araha.7955s0014, Araha.4425s0029, Araha.31314s0002, Araha.12285s0009, Araha.6515s0002, Araha.40049s0003, Araha.6094s0004, Araha.5540s0013, Araha.0881s0016, Araha.38479s0001, Araha.3845s0010, Araha.36719s0001, Araha.1610s0003, Araha.16112s0001, Araha.48675s0010, Araha.10037s0004, Araha.1610s0002, Araha.1421s0002,
Araha.1949s0009, Araha.9614s0012, Araha.43914s0001, Araha.5000s0003, Araha.12520s0006, Araha.29413s0002, Araha.3111s0011, Araha.9570s0015, Araha.11938s0002, Araha.4673s0005, Araha.12281s0005, Araha.17461s0006, Araha.5052s0031, Araha.4706s0029, Araha.52435s0002, Araha.12090s0003, Araha.1786s0011, Araha.10973s0007, Araha.0971s0021, Araha.12053s0015, Araha.1407s0021, Araha.4802s0002, Araha.16550s0004, Araha.1138s0013, Araha.13904s0003,
Araha.34912s0002, Araha.6929s0003, Araha.13232s0005, Araha.24506s0008, Araha.4300s0005, Araha.2210s0004, Araha.0403s0003, Araha.2771s0006, Araha.4260s0006, Araha.4414s0015, Araha.1854s0004, Araha.16647s0007, Araha.13428s0005, Araha.53259s0002, Araha.38650s0002, Araha.39079s0006, Araha.3093s0028, Araha.6366s0003, Araha.6699s0015, Araha.13516s0004, Araha.5509s0005, Araha.0393s0008, Araha.4538s0012, Araha.1590s0001, Araha.28413s0001,
Araha.17667s0003, Araha.0971s0007, Araha.15705s0007, Araha.17454s0008, Araha.9776s0005, Araha.1644s0004, Araha.11325s0001, Araha.3842s0002, Araha.11917s0005, Araha.35193s0002, Araha.10817s0001, Araha.7894s0003, Araha.0846s0003, Araha.2296s0006, Araha.46415s0001, Araha.9442s0005, Araha.0971s0006, Araha.2773s0002, Araha.5259s0004, Araha.23208s0011, Araha.29531s0001, Araha.1389s0001, Araha.43227s0001, Araha.0625s0001, Araha.0632s0014,
Araha.9128s0001, Araha.1905s0002, Araha.0418s0004, Araha.16647s0006, Araha.8306s0001, Araha.14227s0013, Araha.0846s0002, Araha.3093s0010, Araha.1612s0020, Araha.0321s0006, Araha.3702s0003, Araha.12605s0014, Araha.20468s0009, Araha.7206s0011, Araha.48675s0015, Araha.6742s0004, Araha.13692s0024, Araha.3063s0003, Araha.22650s0003, Araha.1062s0009, Araha.1084s0004, Araha.3199s0018, Araha.31158s0003, Araha.5008s0004, Araha.10518s0007,
Araha.8824s0005, Araha.10122s0001, Araha.14366s0004, Araha.0303s0014, Araha.9182s0007, Araha.24071s0001, Araha.13696s0010, Araha.2258s0009, Araha.8705s0006, Araha.5647s0001, Araha.16359s0001, Araha.13526s0001, Araha.34438s0005, Araha.1929s0002, Araha.9836s0001, Araha.1786s0003, Araha.8755s0010, Araha.20765s0006, Araha.7612s0009, Araha.3451s0021, Araha.1854s0002, Araha.18479s0009, Araha.16775s0001, Araha.18229s0003, Araha.10772s0003,
Araha.1658s0005, Araha.0529s0004, Araha.10249s0002, Araha.7406s0008, Araha.8004s0001, Araha.13949s0006, Araha.25214s0003, Araha.3205s0020, Araha.68467s0003, Araha.5509s0006, Araha.9852s0004, Araha.2124s0002, Araha.4673s0004, Araha.9089s0004, Araha.9507s0012, Araha.26713s0003, Araha.7206s0010, Araha.1373s0013, Araha.7363s0003, Araha.41052s0001, Araha.4425s0030, Araha.3287s0008, Araha.2224s0004, Araha.2546s0001, Araha.4507s0015,
Araha.0769s0005, Araha.18948s0001, Araha.16400s0009, Araha.3931s0008, Araha.34834s0004, Araha.12520s0008, Araha.2214s0013, Araha.0408s0009, Araha.0386s0004, Araha.9274s0004, Araha.9455s0002, Araha.10766s0006, Araha.8490s0010, Araha.5376s0002, Araha.3199s0008, Araha.19350s0003, Araha.3034s0013, Araha.13692s0019, Araha.8671s0008, Araha.11551s0008, Araha.15719s0002, Araha.12255s0006, Araha.11900s0007, Araha.0602s0011, Araha.25182s0006,
Araha.7020s0002, Araha.5002s0005, Araha.14803s0004, Araha.2832s0003, Araha.12798s0005, Araha.6196s0008, Araha.10772s0002, Araha.1138s0023, Araha.16649s0004, Araha.16798s0003, Araha.5099s0004, Araha.5259s0003, Araha.1503s0014, Araha.21147s0002, Araha.4056s0011, Araha.21058s0001, Araha.1329s0004, Araha.25676s0018, Araha.21191s0003, Araha.32369s0004, Araha.4765s0008, Araha.3761s0002, Araha.7513s0017, Araha.4080s0005, Araha.14376s0006,
Araha.7834s0004, Araha.12450s0005, Araha.10789s0002, Araha.10914s0008, Araha.7902s0003, Araha.8400s0003, Araha.18004s0014, Araha.2459s0008, Araha.4024s0010, Araha.17613s0009, Araha.4229s0019, Araha.16452s0001, Araha.26165s0002, Araha.46068s0001, Araha.1212s0009, Araha.4583s0001, Araha.21615s0001, Araha.4365s0006, Araha.3403s0016, Araha.0947s0001, Araha.12795s0011, Araha.33615s0005, Araha.8409s0007, Araha.27834s0002, Araha.0550s0049,
Araha.4531s0020, Araha.0887s0003, Araha.5159s0001, Araha.12666s0013, Araha.10371s0009, Araha.26207s0002, Araha.18319s0004, Araha.3451s0016, Araha.3975s0012, Araha.3931s0007, Araha.6365s0008, Araha.6120s0004, Araha.12450s0006, Araha.3055s0005, Araha.15383s0008, Araha.11492s0014, Araha.16250s0001, Araha.0550s0039, Araha.31379s0003, Araha.30893s0007, Araha.10564s0006, Araha.10914s0010, Araha.2773s0013, Araha.2719s0005, Araha.44914s0002,
Araha.2817s0013, Araha.35607s0012, Araha.5101s0003, Araha.4238s0004, Araha.12793s0001, Araha.4260s0005, Araha.17006s0013, Araha.12240s0002, Araha.5366s0015, Araha.2719s0001, Araha.2050s0006, Araha.4280s0001, Araha.4300s0012, Araha.6761s0010, Araha.43717s0004, Araha.2637s0021, Araha.8266s0003, Araha.8729s0004, Araha.13532s0005, Araha.21679s0002, Araha.15831s0003, Araha.1906s0011, Araha.1578s0017, Araha.13692s0001, Araha.28944s0005,
Araha.1578s0034, Araha.0529s0005, Araha.11900s0001, Araha.3134s0013, Araha.3702s0010, Araha.2056s0006, Araha.4706s0023, Araha.10862s0007, Araha.28810s0001, Araha.3845s0009, Araha.12732s0002, Araha.2561s0016, Araha.7802s0014, Araha.15990s0001, Araha.26979s0002, Araha.3055s0004, Araha.1329s0003, Araha.10203s0009, Araha.18939s0005, Araha.4197s0002, Araha.31166s0002, Araha.0398s0001, Araha.10079s0005, Araha.13578s0002, Araha.11408s0001,
Araha.16849s0005, Araha.0550s0014, Araha.4834s0002, Araha.8824s0002, Araha.12648s0004, Araha.3455s0005, Araha.51984s0004, Araha.35400s0008, Araha.1545s0003, Araha.6174s0003, Araha.9570s0010, Araha.13116s0007, Araha.0297s0010, Araha.12133s0005, Araha.6366s0001, Araha.3202s0015, Araha.6429s0003, Araha.25567s0001, Araha.13158s0001, Araha.26360s0002, Araha.7720s0002, Araha.6872s0008, Araha.4229s0008, Araha.10440s0002, Araha.34496s0004,
Araha.16445s0004, Araha.12093s0001, Araha.6808s0001, Araha.1976s0007, Araha.5052s0039, Araha.0091s0016, Araha.28944s0004, Araha.26933s0001, Araha.17080s0005, Araha.2452s0003, Araha.7363s0002, Araha.1474s0003, Araha.0138s0009, Araha.13135s0003, Araha.0881s0006, Araha.6556s0006, Araha.0881s0005, Araha.10643s0014, Araha.14473s0008, Araha.3451s0006, Araha.3105s0010, Araha.0971s0013, Araha.2779s0002, Araha.0765s0001, Araha.19885s0002,
Araha.0765s0009, Araha.1138s0011, Araha.5658s0002, Araha.9950s0006, Araha.3974s0012, Araha.3205s0021, Araha.4197s0008, Araha.6699s0011, Araha.1643s0001, Araha.3353s0002, Araha.11735s0004, Araha.7999s0001, Araha.7206s0012, Araha.4157s0001, Araha.7900s0003, Araha.16057s0002, Araha.19790s0001, Araha.5271s0004, Araha.5052s0011, Araha.21372s0001, Araha.1412s0011, Araha.3868s0003, Araha.0602s0008, Araha.3845s0006, Araha.8967s0004,
Araha.12215s0010, Araha.10371s0007, Araha.10590s0001, Araha.6052s0008, Araha.12133s0004, Araha.1407s0039, Araha.2878s0004, Araha.8775s0006, Araha.1615s0018, Araha.24682s0003, Araha.14524s0009, Araha.16849s0002, Araha.0602s0012, Araha.17420s0010, Araha.9424s0003, Araha.1084s0048, Araha.6074s0004, Araha.10973s0011, Araha.20800s0002, Araha.6502s0004, Araha.37601s0003, Araha.12857s0005, Araha.2597s0010, Araha.25503s0002, Araha.17470s0007,
Araha.6366s0004, Araha.5199s0001, Araha.28394s0001, Araha.22229s0001, Araha.2120s0005, Araha.5127s0001, Araha.5150s0008, Araha.0443s0003, Araha.32804s0002, Araha.1503s0009, Araha.21152s0001, Araha.4200s0007, Araha.14656s0006, Araha.4571s0003, Araha.1744s0005, Araha.5052s0018, Araha.1911s0001, Araha.3597s0017, Araha.10976s0005, Araha.1852s0001, Araha.0297s0011, Araha.5485s0014, Araha.7747s0007, Araha.1084s0047, Araha.1421s0006,
Araha.4802s0007, Araha.18842s0001, Araha.16649s0005, Araha.14182s0003, Araha.28272s0006, Araha.7640s0009, Araha.3449s0002, Araha.4027s0010, Araha.4092s0016, Araha.17897s0002, Araha.35795s0002, Araha.15447s0003, Araha.11100s0001, Araha.13956s0006, Araha.23368s0008, Araha.37601s0002, Araha.3362s0009, Araha.1658s0004, Araha.1615s0009, Araha.9852s0003, Araha.7683s0008, Araha.9576s0001, Araha.4744s0001, Araha.32978s0004, Araha.1323s0021,
Araha.4486s0005, Araha.4353s0021, Araha.13692s0016, Araha.1615s0010, Araha.12776s0014, Araha.3199s0023, Araha.1578s0033, Araha.12632s0020, Araha.4433s0002, Araha.23250s0006, Araha.14169s0012, Araha.19901s0001, Araha.2321s0001, Araha.14899s0001, Araha.13532s0002, Araha.28134s0001, Araha.7037s0003, Araha.0850s0003, Araha.2099s0007, Araha.1929s0003, Araha.5052s0007, Araha.2389s0016, Araha.6152s0005, Araha.3271s0002, Araha.6365s0009,
Araha.25971s0005, Araha.4425s0033, Araha.17178s0006, Araha.8490s0011, Araha.5101s0011, Araha.1773s0007, Araha.9061s0004, Araha.1006s0004, Araha.0358s0005, Araha.1159s0002, Araha.17390s0003, Araha.3113s0003, Araha.9057s0010, Araha.19926s0004, Araha.24682s0002, Araha.0138s0013, Araha.2389s0006, Araha.27544s0003, Araha.2056s0002, Araha.1735s0004, Araha.9836s0003, Araha.0602s0018, Araha.4940s0006, Araha.22999s0002, Araha.4629s0029,
Araha.1138s0026, Araha.11223s0003, Araha.0783s0009, Araha.30213s0006, Araha.25874s0001, Araha.4629s0014, Araha.4229s0007, Araha.0948s0002, Araha.14319s0010, Araha.0625s0007, Araha.13143s0003, Araha.0317s0001, Araha.15162s0004, Araha.28134s0004, Araha.17972s0001, Araha.25089s0009, Araha.17452s0003, Araha.15719s0003, Araha.9087s0012, Araha.11909s0001, Araha.57891s0003, Araha.5777s0005, Araha.11551s0016, Araha.1057s0004, Araha.8902s0003,
Araha.3597s0011, Araha.0028s0009, Araha.6556s0008, Araha.17461s0005, Araha.3451s0020, Araha.5052s0008, Araha.3287s0020, Araha.8816s0002, Araha.5318s0005, Araha.20405s0001, Araha.34311s0001, Araha.18939s0004, Araha.13412s0006, Araha.4765s0005, Araha.15352s0006, Araha.12450s0007, Araha.2699s0003, Araha.6678s0008, Araha.1138s0024

Regulon: Araha.2163s0003 targets
